L-asparagine biosynthesis in Myotis lucifugus

Class: Amino-acid biosynthesis. Proteins placed by automatic annotation (unreviewed entries).

Sub-pathway: L-asparagine from L-aspartate (L-Gln route)
Step 1 of 1: asparagine synthase (glutamine-hydrolyzing) (EC 6.3.5.4). Genes: ASNS (G1P7X3)
  L-aspartate + L-glutamine + ATP + H2O = L-asparagine + L-glutamate + AMP + diphosphate + H(+) [RHEA:12228]
